One subsystem of EMBL GEMs Actinomadura macra NBRC 14102, a genome-scale metabolic model of Actinomadura macra NBRC 14102: 7 reactions and 1 gene.
The model file names no subsystems; reactions are grouped by the subsystem or pathway that their identifiers have in BiGG, VMH, KEGG or MetaCyc, so a group may be only a fragment of its pathway.

1. FMN dependent monooxygenase  ethanesulfonate
   O2 + Ethanesulfonate + Flavin mononucleotide reduced -> Acetaldehyde + FMN + H+ + H2O + Sulfite  (cytosol)
   Genes: WP_067460088.1

2. FmnRD dependent monooxygenase  methanesulfonate
   Methanesulfonate + O2 + Flavin mononucleotide reduced -> Formaldehyde + FMN + H+ + H2O + Sulfite  (cytosol)
   Genes: WP_067460088.1

3. FMN dependent monooxygenase  butanesulfonate
   O2 + Butanesulfonate + Flavin mononucleotide reduced -> Butanal + FMN + H+ + H2O + Sulfite  (cytosol)
   Genes: WP_067460088.1

4. FMN dependent monooxygenase  hexanesulfonate
   O2 + Flavin mononucleotide reduced + Hexanesulfonate -> FMN + H+ + H2O + Sulfite + Hexanal  (cytosol)
   Genes: WP_067460088.1

5. FMN dependent monooxygenase  taurine
   O2 + Taurine + Flavin mononucleotide reduced -> FMN + H+ + H2O + Sulfite + Aminoacetaldehyde  (cytosol)
   Genes: WP_067460088.1

6. FMN dependent monooxygenase  sulfoacetate
   O2 + Flavin mononucleotide reduced + Sulfoacetate -> FMN + Glyoxylate + H+ + H2O + Sulfite  (cytosol)
   Genes: WP_067460088.1

7. FMN dependent monooxygenase  isethionate
   O2 + Flavin mononucleotide reduced + Isethionate -> FMN + Glycolaldehyde + H+ + H2O + Sulfite  (cytosol)
   Genes: WP_067460088.1

Subsystem: Phosphate and sulfur